# Ascorbate and aldarate metabolism - Mycobacterium seoulense
KEGG pathway mseo00053
Organism: Mycobacterium seoulense (Prokaryotes > Bacteria > Actinomycetota > Mycobacterium)
Projected from a reference pathway through KEGG orthologs, so not all of it need apply to this organism.
Class: Metabolism > Carbohydrate metabolism

[UDP-GlcA/GalA biosynthesis, UDP-Glc => UDP-GlcA => UDP-GalA (module M00999, complete in this genome)]
(1) UDP-glucose => UDP-glucuronate. UDP-glucose + H2O + 2 NAD+ <=> UDP-glucuronate + 2 NADH + 2 H+ (R00286, EC 1.1.1.22). Catalysed by UDPglucose 6-dehydrogenase: ugd_1 (MSEO_09820), ugd_2 (MSEO_28140), udgA (MSEO_44550).
(2) UDP-glucuronate <=> UDP-D-galacturonate (R01385, EC 5.1.3.6). Catalysed by UDP-glucuronate 4-epimerase: MSEO_15930.

[Further reactions]
* L-Gulonate <=> L-Gulono-1,4-lactone. L-Gulono-1,4-lactone + H2O <=> L-Gulonate (R02933, EC 3.1.1.17). Catalysed by gluconolactonase: MSEO_20020.
* L-Galactose => L-Galactono-1,4-lactone. L-Galactose + NAD+ <=> L-Galactono-1,4-lactone + NADH + H+ (R07675, EC 1.1.1.122). Catalysed by D-threo-aldose 1-dehydrogenase: MSEO_28180.
* D-Glucuronolactone <=> D-Glucarate. D-Glucuronolactone + NAD+ + 2 H2O <=> D-Glucarate + NADH + H+ (R02957, EC 1.2.1.3). Catalysed by aldehyde dehydrogenase (NAD+): MSEO_30390, MSEO_23400, MSEO_12090, MSEO_25790, MSEO_26540, MSEO_29660, MSEO_29920, MSEO_31510, aldA (MSEO_33410), MSEO_41400, MSEO_42000, MSEO_43100.
* 2,5-Dioxopentanoate <=> 2-Oxoglutarate. 2,5-Dioxopentanoate + NADP+ + H2O <=> 2-Oxoglutarate + NADPH + H+ (R00264, EC 1.2.1.3). Catalysed by aldehyde dehydrogenase (NAD+): MSEO_30390, MSEO_23400, MSEO_12090, MSEO_25790, MSEO_26540, MSEO_29660, MSEO_29920, MSEO_31510, aldA, MSEO_41400, MSEO_42000, MSEO_43100.

[Modules complete in this genome]
* UDP-GlcA/GalA biosynthesis, UDP-Glc => UDP-GlcA => UDP-GalA (M00999)
